# Protein modification > phosphorylation > protein kinase (NAK)

Organism: Micromonas commoda
Source: MapMan bin assignment (PLAZA 5.0)

Genes assigned to this bin (2):
- MCO08G073
- MCO13G606

Identifier: 18.4.13
Parent bin: Protein modification > phosphorylation
